Glutathione biosynthesis in Bombyx mori

Class: Sulfur metabolism. Proteins placed by automatic annotation (unreviewed entries).

Sub-pathway: glutathione from L-cysteine and L-glutamate
Step 1 of 2: glutamate--cysteine ligase (EC 6.3.2.2). Genes: GLC (H9JDI5)
  L-cysteine + L-glutamate + ATP = gamma-L-glutamyl-L-cysteine + ADP + phosphate + H(+) [RHEA:13285]
